Organism: Desulfomonile tiedjei DSM 6799. Proteins placed by automatic annotation (unreviewed entries).

Sub-pathway: XMP from IMP
Step 1 of 1: IMP dehydrogenase (EC 1.1.1.205). Genes: guaB (Desti_4620, I4CCF3)
  IMP + NAD(+) + H2O = XMP + NADH + H(+) [RHEA:11708]

Pathway: XMP biosynthesis via de novo pathway (purine metabolism) in Desulfomonile tiedjei DSM 6799.
